Organism: Homo sapiens

Components:
- PDE9A (High affinity cGMP-specific 3',5'-cyclic phosphodiesterase 9A, UniProt O76083)
- PRKG2 (cGMP-dependent protein kinase 2, UniProt Q13237)
- UNC119 (Protein unc-119 homolog A, UniProt Q13432)
- RFTN1 (Raftlin, UniProt Q14699)

hu.MAP: huMAP3_07508.1
Evidence: machine learning method evidence used in automatic assertion (ECO:0008004)

Complex: Predicted complex PDE9A-PRKG2-RFTN1-UNC119
Complex Portal accession: CPX-19948